# Basal transcription factors - Plasmodium cynomolgi
KEGG pathway pcy03022
Organism: Plasmodium cynomolgi (Eukaryotes > Protists > Alveolates > Apicomplexans)
The steps and any description are KEGG's general ones. This genome's genes are matched to them by orthology.
Class: Genetic Information Processing > Transcription

[Genes]
PCYB_021360: transcription initiation factor TFIIB [K03124]
PCYB_103540: transcription initiation factor TFiid TATA-binding protein [K03120]
PCYB_142430: transcription factor [K03142]
PCYB_112670: hypothetical protein [K03143]
PCYB_146880: hypothetical protein [K03144]
PCYB_063130: DNA repair helicase [K10843; EC 5.6.2.4]
PCYB_074140: DNA excision-repair helicase [K10844; EC 5.6.2.3]
PCYB_127320: REX1 DNA repair protein [K10845]
PCYB_082420: cyclin dependent kinase 7 (cdk7) putative [K02202; EC 2.7.11.22, 2.7.11.23]
PCYB_102940: CDK-activating kinase assembly factor [K10842]
PCYB_125130: cyclin homologue [K06634]
